FMN biosynthesis in Actinomadura decatromicini

Class: Cofactor biosynthesis. Proteins placed by automatic annotation (unreviewed entries).

Sub-pathway: FMN from riboflavin (ATP route)
Step 1 of 1: riboflavin kinase (EC 2.7.1.26); FAD synthase (EC 2.7.7.2). Genes: FXF68_21505 (A0A5D3FJ38)
  riboflavin + ATP = FMN + ADP + H(+) [RHEA:14357]
  FMN + ATP + H(+) = FAD + diphosphate [RHEA:17237]
